Organism: Glossina brevipalpis. Proteins placed by automatic annotation (unreviewed entries).

Sub-pathway: L-glutamate 5-semialdehyde from L-glutamate
Step 2 of 2: glutamate-5-semialdehyde dehydrogenase (EC 1.2.1.41). Genes: GBRI016136 (A0A1A9WE27)
  L-glutamate 5-semialdehyde + phosphate + NADP(+) = L-glutamyl 5-phosphate + NADPH + H(+) [RHEA:19541]

Sub-pathway: L-glutamate 5-semialdehyde from L-ornithine
Step 1 of 1: ornithine aminotransferase (EC 2.6.1.13). Genes: GBRI020480 (A0A1A9WHZ2)
  a 2-oxocarboxylate + L-ornithine = L-glutamate 5-semialdehyde + an L-alpha-amino acid [RHEA:13877]

Sub-pathway: L-proline from L-glutamate 5-semialdehyde
Step 1 of 1: pyrroline-5-carboxylate reductase (EC 1.5.1.2). Genes: GBRI026448 (A0A1A9WNS5), GBRI040510 (A0A1A9X186)
  L-proline + NAD(+) = (S)-1-pyrroline-5-carboxylate + NADH + 2 H(+) [RHEA:14105]
  L-proline + NADP(+) = (S)-1-pyrroline-5-carboxylate + NADPH + 2 H(+) [RHEA:14109]

Pathway: L-proline biosynthesis (amino-acid biosynthesis) in Glossina brevipalpis.
